Organism: Salegentibacter agarivorans. Proteins placed by automatic annotation (unreviewed entries).

Sub-pathway: CMP-3-deoxy-D-manno-octulosonate from 3-deoxy-D-manno-octulosonate and CTP
Step 1 of 1: 3-deoxy-manno-octulosonate cytidylyltransferase (EC 2.7.7.38). Genes: kdsB (SAMN04488033_13516, A0A1I2PS05)
  3-deoxy-alpha-D-manno-oct-2-ulosonate + CTP = CMP-3-deoxy-beta-D-manno-octulosonate + diphosphate [RHEA:23448]

Pathway: CMP-3-deoxy-D-manno-octulosonate biosynthesis (nucleotide-sugar biosynthesis) in Salegentibacter agarivorans.
